Clusters of the STRING functional association network
Organism: Sorghum bicolor
Each line gives the genes, then the name.

A0A194YI26, A0A194YNY3, A0A194YS87, A0A1B6P8Z0, A0A1B6PPC1, A0A1B6Q4X2, A0A1B6Q4X5, CA, A0A1B6Q4Y1, A0A1B6QIW8, A0A1B6QNH8, A0A1W0W5L0, A0A1Z5S6T6, C5X6N8_SORBI, C5XBV6_SORBI, C5XG10_SORBI, C5XW49_SORBI, C5XYN2_SORBI, C5XZ01_SORBI, C5Y3Y8_SORBI, C5Y7W6_SORBI, C5YD41_SORBI -> Mixed, incl. Tubulin complex assembly, and Carbonic anhydrase
A0A194YS87, A0A1B6P8Z0, A0A1B6PPC1, A0A1B6Q4Y1, A0A1B6QIW8, A0A1Z5S6T6, C5X6N8_SORBI, C5XBV6_SORBI, C5XW49_SORBI, C5Y3Y8_SORBI -> Tubulin complex assembly, and ELMO domain
A0A1B6PPC1, A0A1B6QIW8, A0A1Z5S6T6, C5X6N8_SORBI, C5XBV6_SORBI -> Tubulin complex assembly
A0A194YI26, A0A194YNY3, A0A1B6Q4X2, A0A1B6Q4X5, A0A1W0W5L0, C5XYN2_SORBI, C5XZ01_SORBI -> Carbonic anhydrase, and TLDc domain
C5X521_SORBI, C5X8F0_SORBI, C5XCZ2_SORBI, C5XZA6_SORBI, C5YLN4_SORBI -> Mixed, incl. SNARE associated Golgi protein, and Negative regulation of programmed cell death
A0A194YSM1, A0A194YTG1, A0A1B6PMR4, A0A1B6PMX6, A0A1B6Q6L7, A0A1B6QNH6, A0A1B6QQD8, A0A1W0VRJ9, A0A1W0VS61, A0A1W0VZ10, A0A1Z5R245, A0A1Z5R4H3, A0A1Z5R7G6, A0A1Z5RCR8, A0A1Z5RFX9, A0A1Z5RGI9, A0A1Z5RGR2, A0A1Z5RHG6, A0A1Z5RMW5, A0A1Z5RQX8, A0A1Z5S844, C5WQ14_SORBI, C5WXW4_SORBI, C5WZS7_SORBI, C5WZY4_SORBI, C5X313_SORBI, C5X6U1_SORBI, C5X7R2_SORBI, C5XF45_SORBI, C5XRK4_SORBI, C5XUC5_SORBI, C5XVL9_SORBI, C5XWS9_SORBI, C5XZD5_SORBI, C5XZG1_SORBI, C5Y0R9_SORBI, C5Y4M0_SORBI, C5Y4M1_SORBI, C5Y5P2_SORBI, C5Y8I3_SORBI, C5YE43_SORBI, C5YJP3_SORBI, C5YR13_SORBI, C5YRQ2_SORBI, C5YU04_SORBI, C5YV09_SORBI, C5YX35_SORBI, C5YXH4_SORBI, C5YYG0_SORBI, C5YZS6_SORBI, C5Z2K8_SORBI, C5Z5V3_SORBI, C5Z5X8_SORBI, C5Z6F7_SORBI -> Zinc-ribbon, and Zinc finger, RING-type
A0A194YSM1, A0A194YTG1, A0A1B6PMR4, A0A1B6PMX6, A0A1B6Q6L7, A0A1W0VRJ9, A0A1W0VS61, A0A1W0VZ10, A0A1Z5RGI9, A0A1Z5S844, C5WQ14_SORBI, C5WXW4_SORBI, C5WZS7_SORBI, C5WZY4_SORBI, C5X313_SORBI, C5XUC5_SORBI, C5Y0R9_SORBI, C5YE43_SORBI, C5YR13_SORBI, C5YV09_SORBI, C5YX35_SORBI, C5YXH4_SORBI, C5YYG0_SORBI, C5YZS6_SORBI, C5Z5V3_SORBI, C5Z5X8_SORBI, C5Z6F7_SORBI -> Mixed, incl. Zinc-ribbon, and RING-H2 finger protein ATL1/ATL16-like
A0A1B6PMR4, A0A1B6Q6L7, A0A1W0VRJ9, A0A1W0VS61, A0A1Z5RGI9, C5WQ14_SORBI, C5WXW4_SORBI, C5WZS7_SORBI, C5WZY4_SORBI, C5XUC5_SORBI, C5YX35_SORBI, C5YXH4_SORBI, C5YYG0_SORBI, C5YZS6_SORBI, C5Z5V3_SORBI, C5Z6F7_SORBI -> Mixed, incl. Zinc-ribbon, and RING-H2 finger protein ATL1/ATL16-like
A0A1B6Q6L7, A0A1W0VRJ9, A0A1Z5RGI9, C5WQ14_SORBI, C5WXW4_SORBI, C5WZY4_SORBI, C5YXH4_SORBI, C5YZS6_SORBI -> Mixed, incl. Zinc-ribbon, and RING-H2 finger protein ATL1/ATL16-like
A0A1B6PMR4, C5XUC5_SORBI, C5YX35_SORBI, C5YYG0_SORBI, C5Z5V3_SORBI, C5Z6F7_SORBI -> Mixed, incl. Domain of unknown function DUF1117, and Zinc-ribbon
A0A194YSM1, A0A194YTG1, A0A1B6PMX6, A0A1W0VZ10, A0A1Z5S844, C5X313_SORBI, C5Y0R9_SORBI, C5YE43_SORBI, C5YR13_SORBI, C5YV09_SORBI, C5Z5X8_SORBI -> Mixed, incl. E3 ubiquitin-protein ligase MBR1/2-like, and E3 ubiquitin-protein ligase BIG BROTHER
C5X313_SORBI, C5Y0R9_SORBI, C5YR13_SORBI, C5YV09_SORBI, C5Z5X8_SORBI -> Mixed, incl. RING-H2 finger protein ATL1/ATL16-like, and E3 ubiquitin-protein ligase MBR1/2-like
A0A1B6QNH6, A0A1Z5R245, A0A1Z5R4H3, A0A1Z5R7G6, A0A1Z5RCR8, A0A1Z5RFX9, A0A1Z5RGR2, A0A1Z5RHG6, A0A1Z5RMW5, A0A1Z5RQX8, C5X6U1_SORBI, C5X7R2_SORBI, C5XRK4_SORBI, C5XVL9_SORBI, C5XWS9_SORBI, C5XZD5_SORBI, C5XZG1_SORBI, C5Y4M0_SORBI, C5Y4M1_SORBI, C5Y5P2_SORBI, C5Y8I3_SORBI, C5YJP3_SORBI, C5YRQ2_SORBI, C5YU04_SORBI, C5Z2K8_SORBI -> RING-H2 finger protein ATL10/ATL75-79-like, and Zinc finger, RING-type
A0A1B6QNH6, A0A1Z5RCR8, A0A1Z5RFX9, A0A1Z5RGR2, A0A1Z5RMW5, A0A1Z5RQX8, C5X6U1_SORBI, C5X7R2_SORBI, C5XRK4_SORBI, C5XVL9_SORBI, C5XZG1_SORBI, C5Y4M0_SORBI, C5Y4M1_SORBI, C5Y5P2_SORBI, C5Y8I3_SORBI, C5YJP3_SORBI, C5YRQ2_SORBI, C5Z2K8_SORBI -> Mostly uncharacterized, incl. RING-H2 finger protein ATL10/ATL75-79-like, and RING-H2 finger protein ATL1/ATL16-like
A0A1Z5RFX9, A0A1Z5RGR2, A0A1Z5RMW5, C5XZG1_SORBI, C5YRQ2_SORBI, C5Z2K8_SORBI -> RING-H2 finger protein ATL10/ATL75-79-like, and Zinc finger, RING-type
C5X6U1_SORBI, C5X7R2_SORBI, C5XRK4_SORBI, C5XVL9_SORBI, C5Y4M1_SORBI, C5Y5P2_SORBI -> Zinc finger, RING-type
A0A1Z5R245, A0A1Z5R4H3, A0A1Z5R7G6, A0A1Z5RHG6, C5XWS9_SORBI, C5XZD5_SORBI, C5YU04_SORBI -> Putative RING-H2 finger protein ATL71-like, and Zinc finger, RING-type
A0A194YLT5, A0A194YNX0, A0A194YP08, A0A1B6PA17, A0A1B6PFV6, A0A1B6PJZ2, A0A1B6PL88, A0A1B6PMW7, A0A1B6PQ06, A0A1B6QKL2, A0A1B6QMT4, A0A1W0VS23, A0A1W0VXE0, A0A1W0W4S7, A0A1Z5RL19, A0A1Z5RLJ5, A0A1Z5RN28, A0A1Z5RNW4, A0A1Z5RPV8, A0A1Z5RQQ7, C5WRF7_SORBI, C5WTG3_SORBI, C5WTR0_SORBI, C5WUU9_SORBI, C5WXJ9_SORBI, C5WXW3_SORBI, C5X0T6_SORBI, C5X404_SORBI, C5X5M2_SORBI, C5XG08_SORBI, C5XQM3_SORBI, C5XUQ0_SORBI, C5XUX7_SORBI, C5XYH9_SORBI, C5XZ25_SORBI, C5Y3H0_SORBI, C5Y6B6_SORBI, C5Y966_SORBI, C5YFH0_SORBI, C5YJF4_SORBI, C5YWS6_SORBI, C5Z3Q5_SORBI, C5Z4D5_SORBI -> Mixed, incl. Golgi transport complex, and E3 ubiquitin-protein ligase MBR1/2-like
A0A194YLT5, A0A194YNX0, A0A1B6PFV6, A0A1B6PJZ2, A0A1B6PL88, A0A1B6PMW7, A0A1B6PQ06, A0A1B6QKL2, A0A1B6QMT4, A0A1W0VS23, A0A1W0VXE0, A0A1Z5RN28, A0A1Z5RNW4, A0A1Z5RQQ7, C5WRF7_SORBI, C5WTG3_SORBI, C5X0T6_SORBI, C5X404_SORBI, C5X5M2_SORBI, C5XUX7_SORBI, C5Y3H0_SORBI, C5Y966_SORBI -> Mixed, incl. Golgi transport complex, and E3 ubiquitin-protein ligase RING1-like
A0A194YNX0, A0A1B6PJZ2, A0A1B6PL88, A0A1B6PQ06, A0A1B6QKL2, A0A1B6QMT4, A0A1W0VS23, A0A1W0VXE0, A0A1Z5RN28, A0A1Z5RNW4, A0A1Z5RQQ7, C5WRF7_SORBI, C5WTG3_SORBI, C5XUX7_SORBI, C5Y966_SORBI -> Mixed, incl. E3 ubiquitin-protein ligase RING1-like, and Golgi transport complex
A0A1B6PJZ2, A0A1B6PL88, A0A1B6PQ06, A0A1B6QMT4, A0A1W0VS23, A0A1Z5RN28, A0A1Z5RNW4, A0A1Z5RQQ7, C5WRF7_SORBI, C5Y966_SORBI -> Golgi transport complex, and Zinc finger, RING-type
A0A1B6PJZ2, A0A1B6PL88, A0A1B6PQ06, A0A1W0VS23, C5WRF7_SORBI -> Zinc finger, RING-type
A0A194YLT5, C5X0T6_SORBI, C5X404_SORBI, C5X5M2_SORBI, C5Y3H0_SORBI -> Golgi transport complex
A0A194YP08, A0A1B6PA17, A0A1W0W4S7, A0A1Z5RL19, A0A1Z5RLJ5, A0A1Z5RPV8, C5WTR0_SORBI, C5WUU9_SORBI, C5WXJ9_SORBI, C5WXW3_SORBI, C5XG08_SORBI, C5XQM3_SORBI, C5XUQ0_SORBI, C5XYH9_SORBI, C5XZ25_SORBI, C5Y6B6_SORBI, C5YFH0_SORBI, C5YJF4_SORBI, C5YWS6_SORBI, C5Z3Q5_SORBI, C5Z4D5_SORBI -> Mixed, incl. E3 ubiquitin-protein ligase MBR1/2-like, and RING-H2 finger protein ATL10/ATL75-79-like
A0A194YP08, A0A1Z5RL19, A0A1Z5RPV8, C5WTR0_SORBI, C5WUU9_SORBI, C5WXJ9_SORBI, C5WXW3_SORBI, C5XG08_SORBI, C5XUQ0_SORBI, C5Y6B6_SORBI, C5YFH0_SORBI, C5Z3Q5_SORBI -> Mixed, incl. E3 ubiquitin-protein ligase MBR1/2-like, and RING-H2 finger protein ATL1/ATL16-like
A0A1Z5RPV8, C5WTR0_SORBI, C5WXJ9_SORBI, C5WXW3_SORBI, C5XG08_SORBI, C5YFH0_SORBI, C5Z3Q5_SORBI -> Mixed, incl. E3 ubiquitin-protein ligase MBR1/2-like, and RING-H2 finger protein ATL1/ATL16-like
A0A1B6PA17, A0A1W0W4S7, A0A1Z5RLJ5, C5XQM3_SORBI, C5YWS6_SORBI, C5Z4D5_SORBI -> Mixed, incl. RING-H2 finger protein ATL10/ATL75-79-like, and E3 ubiquitin-protein ligase MBR1/2-like
A0A194YHM1, A0A194YKK4, A0A194YNX1, A0A194YSR1, A0A1B6P965, A0A1B6PPV5, A0A1B6QGG4, A0A1Z5R1N7, A0A1Z5R546, A0A1Z5RA11, A0A1Z5RAE4, A0A1Z5RKW2, A0A1Z5RMV2, C5X0R2_SORBI, C5X373_SORBI, C5X634_SORBI, C5XV17_SORBI, C5XZ24_SORBI, C5XZ31_SORBI, C5Y1D2_SORBI, C5Y3F7_SORBI, C5Y5Y5_SORBI, C5YM63_SORBI, C5Z3Z8_SORBI, C5Z402_SORBI, C5Z419_SORBI, C5Z6A2_SORBI -> Zinc finger, RING-type
A0A194YHM1, A0A194YKK4, A0A194YNX1, A0A194YSR1, A0A1B6P965, A0A1B6QGG4, A0A1Z5R1N7, A0A1Z5RA11, A0A1Z5RAE4, A0A1Z5RMV2, C5X373_SORBI, C5XV17_SORBI, C5XZ24_SORBI, C5XZ31_SORBI, C5Y1D2_SORBI, C5Y3F7_SORBI, C5Y5Y5_SORBI, C5YM63_SORBI, C5Z3Z8_SORBI, C5Z419_SORBI, C5Z6A2_SORBI -> Mostly uncharacterized, incl. E3 ubiquitin ligase BIG BROTHER-like, and RING-H2 finger protein ATL10/ATL75-79-like
A0A1B6QGG4, A0A1Z5R1N7, A0A1Z5RA11, C5XZ24_SORBI, C5XZ31_SORBI, C5Y1D2_SORBI, C5Y3F7_SORBI, C5Z6A2_SORBI -> Mixed, incl. Zinc-ribbon, and E3 ubiquitin-protein ligase RING1-like
A0A1B6P965, A0A1Z5RAE4, A0A1Z5RMV2, C5X373_SORBI, C5XV17_SORBI, C5YM63_SORBI, C5Z3Z8_SORBI, C5Z419_SORBI -> Mixed, incl. E3 ubiquitin ligase BIG BROTHER-like, and RING-H2 finger protein ATL10/ATL75-79-like
A0A1B6PPV5, A0A1Z5RKW2, C5X0R2_SORBI, C5X634_SORBI, C5Z402_SORBI -> Mixed, incl. E3 ubiquitin-protein ligase BIG BROTHER, and E3 ubiquitin-protein ligase RING1-like
A0A194YLC2, A0A194YQH3, A0A194YS01, A0A194YS03, A0A194YS40, A0A1B6P8A9, A0A1B6PSZ4, A0A1B6Q4L7, A0A1B6Q549, A0A1B6Q5K5, A0A1B6QD63, A0A1B6QE51, A0A1B6QF90, A0A1B6QHN8, A0A1B6QKW3, A0A1B6QQX1, A0A1W0VY25, A0A1W0VZG6, A0A1W0W4V4, A0A1Z5R4Z7, A0A1Z5R8D7, A0A1Z5RBF5, A0A1Z5RD56, A0A1Z5RFC6, A0A1Z5RG38, A0A1Z5RLE9, A0A1Z5RN64, C5WRU9_SORBI, C5WUA3_SORBI, C5X0U1_SORBI, C5X6V5_SORBI, C5X8E1_SORBI, C5X9S8_SORBI, C5XHY9_SORBI, C5XKZ2_SORBI, C5XL29_SORBI, C5XME3_SORBI, C5XNB7_SORBI, C5XQ53_SORBI, C5XW62_SORBI, C5Y131_SORBI, C5Y557_SORBI, C5Y8I4_SORBI, C5YAN2_SORBI, C5YG50_SORBI, C5YG58_SORBI, C5YHE6_SORBI, C5YKK1_SORBI, C5YLS7_SORBI, C5YS92_SORBI, C5YV71_SORBI, C5YXW9_SORBI, C5YZE4_SORBI, C5Z1H1_SORBI, C5Z2E3_SORBI, C5Z4R6_SORBI, C5Z4U7_SORBI, C5Z5R2_SORBI, C5Z7M2_SORBI -> Mixed, incl. P-type ATPase, N-terminal, and CDC50/LEM3 family
A0A194YLC2, A0A194YQH3, A0A194YS01, A0A194YS03, A0A194YS40, A0A1B6P8A9, A0A1B6PSZ4, A0A1B6Q4L7, A0A1B6Q549, A0A1B6Q5K5, A0A1B6QD63, A0A1B6QE51, A0A1B6QF90, A0A1B6QHN8, A0A1B6QKW3, A0A1B6QQX1, A0A1W0VY25, A0A1W0VZG6, A0A1Z5R4Z7, A0A1Z5R8D7, A0A1Z5RBF5, A0A1Z5RD56, A0A1Z5RFC6, A0A1Z5RG38, A0A1Z5RLE9, A0A1Z5RN64, C5WRU9_SORBI, C5WUA3_SORBI, C5X0U1_SORBI, C5X6V5_SORBI, C5X8E1_SORBI, C5X9S8_SORBI, C5XHY9_SORBI, C5XKZ2_SORBI, C5XL29_SORBI, C5XME3_SORBI, C5XNB7_SORBI, C5XQ53_SORBI, C5XW62_SORBI, C5Y131_SORBI, C5Y8I4_SORBI, C5YAN2_SORBI, C5YHE6_SORBI, C5YKK1_SORBI, C5YLS7_SORBI, C5YV71_SORBI, C5YXW9_SORBI, C5YZE4_SORBI, C5Z1H1_SORBI, C5Z2E3_SORBI, C5Z4R6_SORBI, C5Z4U7_SORBI, C5Z5R2_SORBI, C5Z7M2_SORBI -> Mixed, incl. P-type ATPase, N-terminal, and CDC50/LEM3 family
A0A194YLC2, A0A194YQH3, A0A194YS40, A0A1B6P8A9, A0A1B6PSZ4, A0A1B6Q4L7, A0A1B6Q549, A0A1B6Q5K5, A0A1B6QD63, A0A1B6QE51, A0A1B6QF90, A0A1B6QHN8, A0A1B6QKW3, A0A1B6QQX1, A0A1W0VY25, A0A1W0VZG6, A0A1Z5R4Z7, A0A1Z5R8D7, A0A1Z5RBF5, A0A1Z5RD56, A0A1Z5RFC6, A0A1Z5RG38, A0A1Z5RLE9, C5WRU9_SORBI, C5WUA3_SORBI, C5X0U1_SORBI, C5X6V5_SORBI, C5X8E1_SORBI, C5X9S8_SORBI, C5XHY9_SORBI, C5XKZ2_SORBI, C5XME3_SORBI, C5XQ53_SORBI, C5XW62_SORBI, C5Y131_SORBI, C5YHE6_SORBI, C5YKK1_SORBI, C5YLS7_SORBI, C5YV71_SORBI, C5YXW9_SORBI, C5Z1H1_SORBI, C5Z2E3_SORBI, C5Z4R6_SORBI, C5Z4U7_SORBI, C5Z5R2_SORBI, C5Z7M2_SORBI -> Mixed, incl. P-type ATPase, N-terminal, and CDC50/LEM3 family
A0A194YLC2, A0A194YQH3, A0A194YS40, A0A1B6P8A9, A0A1B6PSZ4, A0A1B6Q4L7, A0A1B6Q549, A0A1B6Q5K5, A0A1B6QD63, A0A1B6QE51, A0A1B6QF90, A0A1B6QHN8, A0A1B6QKW3, A0A1B6QQX1, A0A1W0VY25, A0A1W0VZG6, A0A1Z5R4Z7, A0A1Z5R8D7, A0A1Z5RBF5, A0A1Z5RD56, A0A1Z5RFC6, A0A1Z5RLE9, C5WRU9_SORBI, C5WUA3_SORBI, C5X0U1_SORBI, C5X6V5_SORBI, C5X8E1_SORBI, C5XKZ2_SORBI, C5XW62_SORBI, C5Y131_SORBI, C5YHE6_SORBI, C5YKK1_SORBI, C5YLS7_SORBI, C5YV71_SORBI, C5YXW9_SORBI, C5Z1H1_SORBI, C5Z2E3_SORBI, C5Z4R6_SORBI, C5Z4U7_SORBI, C5Z5R2_SORBI, C5Z7M2_SORBI -> Mixed, incl. P-type ATPase, N-terminal, and CDC50/LEM3 family
A0A194YQH3, A0A1B6P8A9, A0A1B6PSZ4, A0A1B6Q5K5, A0A1B6QE51, A0A1B6QF90, A0A1B6QHN8, A0A1B6QKW3, A0A1B6QQX1, A0A1W0VY25, A0A1Z5R4Z7, A0A1Z5RD56, C5WRU9_SORBI, C5X0U1_SORBI, C5X6V5_SORBI, C5X8E1_SORBI, C5XW62_SORBI, C5YKK1_SORBI, C5YLS7_SORBI, C5YV71_SORBI, C5YXW9_SORBI, C5Z1H1_SORBI, C5Z2E3_SORBI, C5Z4R6_SORBI, C5Z7M2_SORBI -> P-type ATPase, N-terminal, and CDC50/LEM3 family
A0A194YQH3, A0A1B6Q5K5, A0A1B6QE51, A0A1B6QF90, A0A1B6QHN8, A0A1B6QKW3, A0A1B6QQX1, A0A1Z5R4Z7, A0A1Z5RD56, C5X0U1_SORBI, C5X6V5_SORBI, C5X8E1_SORBI, C5XW62_SORBI, C5YKK1_SORBI, C5YXW9_SORBI, C5Z1H1_SORBI, C5Z2E3_SORBI, C5Z4R6_SORBI, C5Z7M2_SORBI -> P-type ATPase, N-terminal, and CDC50/LEM3 family
A0A1B6QE51, A0A1B6QF90, A0A1B6QKW3, A0A1B6QQX1, A0A1Z5RD56, C5X8E1_SORBI, C5XW62_SORBI, C5YKK1_SORBI, C5YXW9_SORBI, C5Z1H1_SORBI, C5Z2E3_SORBI, C5Z7M2_SORBI -> CDC50/LEM3 family, and P-type ATPase, N-terminal
A0A1B6QE51, A0A1B6QF90, A0A1B6QKW3, A0A1Z5RD56, C5X8E1_SORBI, C5Z7M2_SORBI -> CDC50/LEM3 family, and P-type ATPase, N-terminal
